Organism: Citrus clementina
Source: MapMan bin assignment (PLAZA 5.0)

Component FtsH4/11 (2):
Ciclev10006435m.g LOC18054859

FtsH3/10 matrix-AAA heterodimers (3):
LOC18034814 LOC18053582 LOC18038748

MapMan bin: Protein homeostasis > proteolysis > metallopeptidase activities > FtsH endopeptidase activities > FtsH mitochondrial protease complexes
Identifier: 19.4.5.8.1
Parent bin: Protein homeostasis > proteolysis > metallopeptidase activities > FtsH endopeptidase activities
Child terms with annotated genes: Protein homeostasis > proteolysis > metallopeptidase activities > FtsH endopeptidase activities > FtsH mitochondrial protease complexes > component FtsH4/11 (2); Protein homeostasis > proteolysis > metallopeptidase activities > FtsH endopeptidase activities > FtsH mitochondrial protease complexes > FtsH3/10 matrix-AAA protease heterodimers (3)
